Mismatch repair - Malus sylvestris (European crab apple)
KEGG pathway msyl03430
Organism: Malus sylvestris (European crab apple) (Eukaryotes > Plants > Eudicots > Rose family)
Derived from the reference map by orthology, which does not show that the pathway is active here.
Class: Genetic Information Processing > Replication and repair

Genes
LOC126620807 (126620807): DNA polymerase delta subunit 1 [K02327; EC 2.7.7.7]
LOC126592666 (126592666): DNA polymerase delta small subunit-like [K02328]
LOC126600734 (126600734): DNA polymerase delta small subunit-like isoform X1 [K02328]
LOC126599440 (126599440): single-stranded DNA-binding protein, mitochondrial-like [K03111]
LOC126626822 (126626822): single-stranded DNA-binding protein, mitochondrial-like [K03111]
LOC126589961 (126589961): uncharacterized protein LOC126589961 [K03504]
LOC126614613 (126614613): uncharacterized protein LOC126614613 [K03504]
POLD4 (126627639): polymerase delta 4 [K03505]
LOC126629215 (126629215): uncharacterized protein LOC126629215 [K03505]
LOC126589135 (126589135): DNA sliding clamp PCNA-like [K04802]
LOC126614914 (126614914): DNA sliding clamp PCNA [K04802]
LOC126628735 (126628735): DNA sliding clamp PCNA-like [K04802]
126587204: DNA mismatch repair protein MutS2 [K07456]
LOC126599745 (126599745): replication protein A 70 kDa DNA-binding subunit B-like [K07466]
LOC126602155 (126602155): replication protein A 70 kDa DNA-binding subunit A-like [K07466]
LOC126606558 (126606558): replication protein A 70 kDa DNA-binding subunit A-like [K07466]
LOC126625787 (126625787): replication protein A 70 kDa DNA-binding subunit B-like [K07466]
LOC126627193 (126627193): replication factor-A protein 1-like protein [K07466]
MLH1 (126593797): DNA mismatch repair protein MLH1 [K08734]
LOC126626701 (126626701): DNA mismatch repair protein MSH2 [K08735]
MSH3 (126629722): DNA mismatch repair protein MSH3 [K08736]
126609200: DNA mismatch repair protein MLH3 [K08739]
LOC126596924 (126596924): replication protein A 32 kDa subunit B-like [K10739]
LOC126604324 (126604324): replication protein A 32 kDa subunit A-like [K10739]
LOC126593753 (126593753): replication protein A 14 kDa subunit B-like [K10740]
LOC126600719 (126600719): replication protein A 14 kDa subunit B-like [K10740]
LOC126586006 (126586006): 5'-3' exonuclease family protein isoform X1 [K10746; EC 3.1.-.-]
LOC126598656 (126598656): 5'-3' exonuclease family protein [K10746; EC 3.1.-.-]
LOC126588919 (126588919): DNA ligase 1-like [K10747; EC 6.5.1.1, 6.5.1.6, 6.5.1.7]
LOC126615853 (126615853): DNA ligase 1-like [K10747; EC 6.5.1.1, 6.5.1.6, 6.5.1.7]
LOC126623093 (126623093): replication factor C subunit 1-like isoform X1 [K10754]
LOC126628274 (126628274): replication factor C subunit 1-like [K10754]
EMB1968 (126605760): ATPase family associated with various cellular activities (AAA) [K10755]
RFC2 (126619561): replication factor C 2 [K10755]
LOC126593437 (126593437): replication factor C subunit 3 [K10756]
LOC126601157 (126601157): replication factor C subunit 3-like [K10756]
LOC126602429 (126602429): replication factor C subunit 3-like [K10756]
LOC126604787 (126604787): uncharacterized protein LOC126604787 [K10756]
LOC126619301 (126619301): replication factor C subunit 3-like [K10756]
LOC126630482 (126630482): replication factor C subunit 3-like [K10756]
LOC126632809 (126632809): replication factor C subunit 3-like [K10756]
PMS1 (126589340): DNA mismatch repair protein PMS2 [K10858]
